# O-Antigen repeat unit biosynthesis - Meiothermus ruber DSM 1279
KEGG pathway mrb00542
Organism: Meiothermus ruber DSM 1279 (Prokaryotes > Bacteria > Deinococcota > Meiothermus)
Projected from a reference pathway through KEGG orthologs, so not all of it need apply to this organism.
Class: Metabolism > Glycan biosynthesis and metabolism

Genes:
  Mrub_0372: glycosyl transferase family 4 [K02851; EC 2.7.8.33, 2.7.8.35]
  Mrub_2395: glycosyl transferase family 4 [K02851; EC 2.7.8.33, 2.7.8.35]
